G1 Phase

Organism: Mus musculus
Source: Reactome R-MMU-69236; GO: mitotic G1 phase (GO:0000080)

Inferred computationally, by protein orthology, from the curated human pathway; names of forms and residue numbers follow that pathway's proteins.

Parent pathway: Mitotic G1 phase and G1/S transition
Child pathways:
- Cyclin D associated events in G1

Members (sub-pathways included) (44): Abl1, Ccnd1, Ccnd2, Ccnd3, Ccne1, Ccne2, Ccnh, Cdk2, Cdk4, Cdk6, Cdk7, Cdkn1a, Cdkn1b, Cdkn1c, Cdkn2b, Cks1b, Cul1, E2f1, E2f2, E2f3, E2f4, E2f5, Jak2, Lyn, Mnat1, Ppp2ca, Ppp2cb, Ppp2r1a, Ppp2r1b, Ppp2r2a, Ppp2r3d, Ptk6, Rb1, Rbl1, Rbl2, Rps27a, Skp1, Skp2, Src, Tfdp1, Tfdp2, Uba52, Ubb, Ubc